Long-chain specific acyl-CoA dehydrogenase, mitochondrial (Probable medium-chain specific acyl-CoA dehydrogenase 10, mitochondrial, acdh-10, UniProt Q22347)

Organism: Caenorhabditis elegans
EC: 1.3.8.7
Copies in the complex: 4

Function
This enzyme is specific for acyl chain lengths of 4 to 16.

Reactions catalysed
Hexanoyl-CoA + electron-transfer flavoprotein => (2E)-Hexenoyl-CoA + Reduced electron-transfer flavoprotein
Butyryl-CoA + electron-transfer flavoprotein <=> Crotonoyl-CoA + Reduced electron-transfer flavoprotein
Palmityl-CoA + electron-transfer flavoprotein => (2E)-Hexadecenoyl-CoA + Reduced electron-transfer flavoprotein
Tetradecanoyl-CoA  + electron-transfer flavoprotein => (2E)-Tetradecenoyl-CoA + Reduced electron-transfer flavoprotein
Lauroyl-CoA + electron-transfer flavoprotein => (2E)-Tetradecenoyl-CoA + Reduced electron-transfer flavoprotein
Decanoyl-CoA + electron-transfer flavoprotein => (2E)-Decenoyl-CoA + Reduced electron-transfer flavoprotein
Octanoyl-CoA + electron-transfer flavoprotein => (2E)-Octenoyl-CoA + Reduced electron-transfer flavoprotein
Lauroyl-CoA + electron-transfer flavoprotein => (2E)-Dodecenoyl-CoA + Reduced electron-transfer flavoprotein
Stearoyl-CoA + electron-transfer flavoprotein => (2E)-Octadecenoyl-CoA + Reduced electron-transfer flavoprotein